S-adenosylmethioninamine biosynthesis in Lingula anatina

Class: Amine and polyamine biosynthesis. Proteins placed by automatic annotation (unreviewed entries).

Sub-pathway: S-adenosylmethioninamine from S-adenosyl-L-methionine
Step 1 of 1: adenosylmethionine decarboxylase (EC 4.1.1.50). Genes: LOC106152106 (A0A1S3H4J4), LOC106154454 (A0A1S3HFK6)
  S-adenosyl-L-methionine + H(+) = S-adenosyl 3-(methylsulfanyl)propylamine + CO2 [RHEA:15981]
